Cell cycle organisation > organelle division > plastid division > peptidoglycan system > UDP-N-acetylmuramic acid formation
Quercus lobata, MapMan bin assignment (PLAZA 5.0)

Identifier: 13.6.1.8.1
Parent bin: Cell cycle organisation > organelle division > plastid division > peptidoglycan system
Child terms with annotated genes: Cell cycle organisation > organelle division > plastid division > peptidoglycan system > UDP-N-acetylmuramic acid formation > enzyme MurA (1); Cell cycle organisation > organelle division > plastid division > peptidoglycan system > UDP-N-acetylmuramic acid formation > enzyme MurB (1)

Cell cycle organisation > organelle division > plastid division > peptidoglycan system > UDP-N-acetylmuramic acid formation > enzyme MurA (1):
- LOC115954559 (UDP-N-acetylglucosamine 1-carboxyvinyltransferase 2-like)

Cell cycle organisation > organelle division > plastid division > peptidoglycan system > UDP-N-acetylmuramic acid formation > enzyme MurB (1):
LOC115975796
